Glyoxylate cycle in Maritimibacter alkaliphilus HTCC2654

Class: Carbohydrate metabolism. Proteins placed by automatic annotation (unreviewed entries).

Sub-pathway: (S)-malate from isocitrate
Step 2 of 2: malate synthase (EC 2.3.3.9). Genes: glcB (RB2654_01055, A3VI48)
  glyoxylate + acetyl-CoA + H2O = (S)-malate + CoA + H(+) [RHEA:18181]
